# Solute transport > carrier-mediated transport > MFS superfamily > SP family > monosaccharide transporter (AZT)

Organism: Aegilops tauschii
Source: MapMan bin assignment (PLAZA 5.0)

Genes assigned to this bin (6):
AET6Gv20479900 AET7Gv21337800 AET4Gv20348000 AET6Gv21014600 AET1Gv20517700 AET4Gv20762500

Identifier: 24.2.2.1.4
Parent bin: Solute transport > carrier-mediated transport > MFS superfamily > SP family
